One subsystem of EMBL GEMs Frankia discariae BCU110501, a genome-scale metabolic model of Frankia discariae BCU110501: 12 reactions and 8 genes.
The model file names no subsystems; reactions are grouped by the subsystem or pathway that their identifiers have in BiGG, VMH, KEGG or MetaCyc, so a group may be only a fragment of its pathway.

reaction | equation | compartment | EC | gene rule | PMID
D-alanine-D-alanine dipeptidase | D-Alanyl-D-alanine + H2O => 2 D-Alanine | cytosol | 3.4.13.22 | WP_035753052.1 | -
Murein D,D-endopeptidase (murein5px4p) (periplasm) | H2O + Two disacharide linked murein units, pentapeptide crosslinked tetrapeptide (A2pm->D-ala) (middle of chain) => Two linked disacharide pentapeptide and tetrapeptide murein units (uncrosslinked, middle of chain) | periplasm | - | WP_018506265.1 | -
Murein D,D-endopeptidase (murein4px4px4p) (periplasm) | H2O + Three disacharide linked murein units (tetrapeptide crosslinked tetrapeptide (A2pm->D-ala) & tetrapeptide corsslinked tetrapeptide (A2pm->D-ala)) (middle of chain) => Three disacharide linked murein units (tetrapeptide crosslinked tetrapeptide (A2pm->D-ala), one uncrosslinked tetrapaptide) (middle of chain) | periplasm | - | WP_018506265.1 | -
Murein lytic transglycosylase (murein4px4p4p) (periplasm) | Three disacharide linked murein units (tetrapeptide crosslinked tetrapeptide (A2pm->D-ala), one uncrosslinked tetrapaptide) (middle of chain) => N-Acetyl-D-glucosamine(anhydrous)N-Acetylmuramyl-tetrapeptide + Two disacharide linked murein units, tetrapeptide corsslinked tetrapeptide (A2pm->D-ala) (middle of chain) | periplasm | - | WP_018504677.1 | -
N-Acetyl-D-glucosamine(anhydrous)N-Acetylmuramyl-tetrapeptide amidase (periplasm) | N-Acetyl-D-glucosamine(anhydrous)N-Acetylmuramyl-tetrapeptide + H2O => L-alanine-D-glutamate-meso-2,6-diaminoheptanedioate-D-alanine + N-Acetyl-D-glucosamine(anhydrous)N-Acetylmuramic acid | periplasm | - | WP_018502870.1 | -
Tetrapeptide L,D-carboxypeptidase (periplasm) | L-alanine-D-glutamate-meso-2,6-diaminoheptanedioate-D-alanine + H2O => L-alanine-D-glutamate-meso-2,6-diaminoheptanedioate + D-Alanine | periplasm | - | - | -
Murein D,D-endopeptidase (murein4px4p) (periplasm) | H2O + Two disacharide linked murein units, tetrapeptide corsslinked tetrapeptide (A2pm->D-ala) (middle of chain) => Two linked disacharide tetrapeptide murein units (uncrosslinked, middle of chain) | periplasm | - | WP_018506265.1 | -
Murein lytic transglycosylase (murein4p4p) (periplasm) | Two linked disacharide tetrapeptide murein units (uncrosslinked, middle of chain) => 2 N-Acetyl-D-glucosamine(anhydrous)N-Acetylmuramyl-tetrapeptide | periplasm | - | WP_018504677.1 | -
Murein L,D-endopeptidase (murein5px3p) (periplasm) | H2O + Two disacharide linked murein units, pentapeptide corsslinked tripeptide (A2pm->A2pm) (middle of chain) => Two linked disacharide pentapeptide and tripeptide murein units (uncrosslinked, middle of chain) | periplasm | - | WP_018502244.1 or WP_018505067.1 or WP_026239603.1 or WP_026239637.1 | -
Murein lytic transglycosylase (murein4p3p) (periplasm) | Two linked disacharide tetrapeptide and tripeptide murein units (uncrosslinked, middle of chain) => N-Acetyl-D-glucosamine(anhydrous)N-Acetylmuramyl-tripeptide + N-Acetyl-D-glucosamine(anhydrous)N-Acetylmuramyl-tetrapeptide | periplasm | - | WP_018504677.1 | -
N-Acetyl-D-glucosamine(anhydrous)N-Acetylmuramyl-tripeptide amidase (periplasm) | N-Acetyl-D-glucosamine(anhydrous)N-Acetylmuramyl-tripeptide + H2O => L-alanine-D-glutamate-meso-2,6-diaminoheptanedioate + N-Acetyl-D-glucosamine(anhydrous)N-Acetylmuramic acid | periplasm | - | WP_018502870.1 | -
Murein lytic transglycosylase (murein3p3p) (periplasm) | Two linked disacharide tripeptide murein units (uncrosslinked, middle of chain) => 2 N-Acetyl-D-glucosamine(anhydrous)N-Acetylmuramyl-tripeptide | periplasm | - | WP_018504677.1 | -

Subsystem: Murein Recycling